A KEGG organism pathway
Organism: Anaerohalosphaera lusitana (Prokaryotes > Bacteria > Planctomycetota > Anaerohalosphaera)
The steps and any description are KEGG's general ones. This genome's genes are matched to them by orthology.

[Reaction sequence 1]
Step 1: Tetrahydrofolate <=> 5,10-Methylenetetrahydrofolate. 5,10-Methylenetetrahydrofolate + Glycine + H2O <=> Tetrahydrofolate + L-Serine (R00945, EC 2.1.2.1). Catalysed by glycine hydroxymethyltransferase: glyA2 (STSP2_00523).
Step 2: 5,10-Methylenetetrahydrofolate <=> 5,10-Methenyltetrahydrofolate. 5,10-Methylenetetrahydrofolate + NADP+ <=> 5,10-Methenyltetrahydrofolate + NADPH (R01220, EC 1.5.1.5). Catalysed by methylenetetrahydrofolate dehydrogenase (NADP+) / methenyltetrahydrofolate cyclohydrolase: folD (STSP2_01818).
Step 3: 5,10-Methenyltetrahydrofolate <=> 10-Formyltetrahydrofolate. 5,10-Methenyltetrahydrofolate + H2O <=> 10-Formyltetrahydrofolate + H+ (R01655, EC 3.5.4.9). Catalysed by methylenetetrahydrofolate dehydrogenase (NADP+) / methenyltetrahydrofolate cyclohydrolase: folD.
Step 4: 10-Formyltetrahydrofolate <=> Tetrahydrofolate. Tetrahydrofolate + Formate + ATP <=> ADP + Orthophosphate + 10-Formyltetrahydrofolate (R00943, EC 6.3.4.3). Catalysed by formate--tetrahydrofolate ligase: fhs (STSP2_02702).

[Reaction sequence 2 (genes listed for only part of it)]
Step 1: L-Methionine => S-Adenosyl-L-methionine. Orthophosphate + Diphosphate + S-Adenosyl-L-methionine <=> ATP + L-Methionine + H2O (R00177, EC 2.5.1.6). Catalysed by S-adenosylmethionine synthetase: metK_1 (STSP2_01995), metK_2 (STSP2_02571).
Step 2: S-Adenosyl-L-methionine => S-Adenosyl-L-homocysteine. Reaction R04858. No gene is listed for this step.
Step 3: S-Adenosyl-L-homocysteine => L-Homocysteine. S-Adenosyl-L-homocysteine + H2O <=> Adenosine + L-Homocysteine (R00192, EC 3.13.2.1). Catalysed by adenosylhomocysteinase: ahcY_1 (STSP2_01746), ahcY_2 (STSP2_01993).
Step 4: L-Serine + L-Homocysteine => L-Cystathionine. Reaction R01290. No gene is listed for this step.

[Further reactions]
- 5-Methyltetrahydrofolate <=> Tetrahydrofolate. 5-Methyltetrahydrofolate + L-Homocysteine <=> Tetrahydrofolate + L-Methionine (R00946, EC 2.1.1.13). Catalysed by 5-methyltetrahydrofolate--homocysteine methyltransferase: yitJ_2 (STSP2_01841); methionine synthase / methylenetetrahydrofolate reductase (NADH): yitJ_1 (STSP2_00682).
- Tetrahydrofolate <=> 5,10-Methylenetetrahydrofolate. [Protein]-S8-aminomethyldihydrolipoyllysine + Tetrahydrofolate <=> Dihydrolipoylprotein + 5,10-Methylenetetrahydrofolate + Ammonia (R04125, EC 2.1.2.10). Catalysed by glycine cleavage system T protein (aminomethyltransferase): gcvT_1 (STSP2_03361), gcvT_2 (STSP2_03554).
- 5,10-Methylenetetrahydrofolate <=> Tetrahydrofolate. 5,10-Methylenetetrahydrofolate + dUMP + NADPH + H+ <=> Tetrahydrofolate + dTMP + NADP+ (R06613, EC 2.1.1.148). Catalysed by thymidylate synthase (FAD): thyX (STSP2_01307).
- 5,10-Methylenetetrahydrofolate => 5-Methyltetrahydrofolate. 5-Methyltetrahydrofolate + NAD+ <=> 5,10-Methylenetetrahydrofolate + NADH + H+ (R07168, EC 1.5.1.54). Catalysed by methionine synthase / methylenetetrahydrofolate reductase (NADH): yitJ_1.
- 5,10-Methenyltetrahydrofolate => Folinic acid. Folinic acid <=> 5,10-Methenyltetrahydrofolate + H2O (R02300, EC 2.1.2.10). Catalysed by glycine cleavage system T protein (aminomethyltransferase): gcvT_1, gcvT_2.
- Folinic acid => 5,10-Methenyltetrahydrofolate. ATP + Folinic acid + H+ <=> ADP + Orthophosphate + 5,10-Methenyltetrahydrofolate (R02301, EC 6.3.3.2). Catalysed by 5-formyltetrahydrofolate cyclo-ligase: STSP2_01577.
- 5,10-Methenyltetrahydrofolate => Tetrahydrofolate. 5'-Phosphoribosylglycinamide + 5,10-Methenyltetrahydrofolate + H2O <=> 5'-Phosphoribosyl-N-formylglycinamide + Tetrahydrofolate (R04326, EC 2.1.2.2). Catalysed by phosphoribosylglycinamide formyltransferase 1: purN (STSP2_00702).
- 10-Formyltetrahydrofolate <=> Tetrahydrofolate. 10-Formyltetrahydrofolate + 5'-Phosphoribosylglycinamide <=> Tetrahydrofolate + 5'-Phosphoribosyl-N-formylglycinamide (R04325, EC 2.1.2.2). Catalysed by phosphoribosylglycinamide formyltransferase 1: purN.
- 10-Formyltetrahydrofolate <=> Tetrahydrofolate. 10-Formyltetrahydrofolate + 1-(5'-Phosphoribosyl)-5-amino-4-imidazolecarboxamide <=> Tetrahydrofolate + 1-(5'-Phosphoribosyl)-5-formamido-4-imidazolecarboxamide (R04560, EC 2.1.2.3). Catalysed by phosphoribosylaminoimidazolecarboxamide formyltransferase / IMP cyclohydrolase: purH (STSP2_02572).

[Other genes on the map]
- gcvPA (STSP2_03359): putative glycine dehydrogenase [decarboxylating] subunit 1 [K00282; EC 1.4.4.2]
- gcvPB (STSP2_03358): putative glycine dehydrogenase [decarboxylating] subunit 2 [K00283; EC 1.4.4.2]
- pdhD_1 (STSP2_02443): Dihydrolipoyl dehydrogenase [K00382; EC 1.8.1.4]
- pdhD_2 (STSP2_03339): Dihydrolipoyl dehydrogenase [K00382; EC 1.8.1.4]
- gcvH (STSP2_03360): Glycine cleavage system H protein [K02437]

Name of this pathway: One carbon pool by folate - Anaerohalosphaera lusitana
KEGG pathway alus00670
Class: Metabolism > Metabolism of cofactors and vitamins

[Modules complete in this genome]
- C1-unit interconversion, prokaryotes (M00140)
- Glycine cleavage system (M00621)
